LPS core biosynthesis in Rhodanobacter denitrificans

Class: Bacterial outer membrane biogenesis. Proteins placed by automatic annotation (unreviewed entries).

Member: lipid IVA 3-deoxy-D-manno-octulosonic acid transferase (EC 2.4.99.12). Genes: R2APBS1_0362 (I4WHN6), DEO45_11950 (A0A368KB91)
  lipid IVA (E. coli) + CMP-3-deoxy-beta-D-manno-octulosonate = alpha-Kdo-(2->6)-lipid IVA (E. coli) + CMP + H(+) [RHEA:28066]
Member: 3-deoxy-D-manno-octulosonic acid kinase (EC 2.7.1.166). Genes: kdkA (R2APBS1_1430, M4NG09), kdkA (DEO45_08150, A0A368KDX2)
  an alpha-Kdo-(2->6)-lipid IVA + ATP = a 4-O-phospho-alpha-Kdo-(2->6)-lipid IVA + ADP + H(+) [RHEA:74271]
